Organism: Spirodela polyrhiza
Source: MapMan bin assignment (PLAZA 5.0)

Genes assigned to this bin (2):
- Spipo3G0079600
- Spipo6G0016000

MapMan bin: Amino acid metabolism > degradation > cysteine > cysteine desulfhydrase
Identifier: 4.2.6.3
Parent bin: Amino acid metabolism > degradation > cysteine
